Vesicle trafficking > post-Golgi trafficking > target membrane fusion > regulation > regulatory protein (VPS45)
Triticum turgidum, MapMan bin assignment (PLAZA 5.0)

Identifier: 22.3.5.2.1
Parent bin: Vesicle trafficking > post-Golgi trafficking > target membrane fusion > regulation

Genes assigned to this bin (2):
- TRITD2Av1G150020
- TRITD2Bv1G127210
